Nutrient uptake > nitrogen assimilation > aspartate aminotransferase
Vaccinium macrocarpon, MapMan bin assignment (PLAZA 5.0)

Identifier: 25.1.6
Parent bin: Nutrient uptake > nitrogen assimilation

Genes assigned to this bin (3):
- vmacro11075
- vmacro05147
- vmacro12385
